Organism: Pedobacter caeni. Proteins placed by automatic annotation (unreviewed entries).

Other members. Genes: efp (SAMN04488522_101475, A0A1M4U9A4), efp (SAMN04488522_107169, A0A1M5MF02)

Pathway: polypeptide chain elongation (protein biosynthesis) in Pedobacter caeni.
